One subsystem of Path2Models BMID000000142240, a genome-scale metabolic model of Ajellomyces capsulata (strain NAm1 / WU24): 2 reactions and 2 genes.
The model assigns no subsystems; reactions are grouped by the KEGG pathway of their KEGG reaction, so a group may be only a fragment of its pathway. Arrows are two-way because the pipeline did not curate directions.

1. (S)-3-hydroxyacyl-CoA:NAD+ oxidoreductase, EC 1.1.1.157, 1.1.1.35
   H(+) + NADH(2-) + 3-oxoadipyl-CoA(5-) ⇌ 3-hydroxyadipyl-CoA + NAD(+)  (intracellular)
   Genes: HCAG_07725

2. (3S)-3-hydroxyacyl-CoA hydro-lyase, EC 4.2.1.17
   H2O + 2,3-didehydroadipoyl-CoA ⇌ 3-hydroxyadipyl-CoA  (intracellular)
   Genes: HCAG_08058

Subsystem: Caprolactam degradation